Bacterial cellulose biosynthesis in Martelella lutilitoris

Class: Glycan metabolism. Proteins placed by automatic annotation (unreviewed entries).

Member: cellulose synthase (UDP-forming) (EC 2.4.1.12). Genes: bcsA (FF124_04240, A0A5C4JUV7)
  [(1->4)-beta-D-glucosyl](n) + UDP-alpha-D-glucose = [(1->4)-beta-D-glucosyl](n+1) + UDP + H(+) [RHEA:19929]
Other members. Genes: FF124_04245 (A0A5C4JX14)
